One subsystem of phaeogem Undaria pinnatifida, a genome-scale metabolic model of Undaria pinnatifida: 7 reactions and 57 genes.

- 2 acetyl-CoA <-> acetoacetyl-CoA + CoA in the cytosol. Acetyl-CoA:acetyl-CoA C-acetyltransferase, encoded by (UNPIN0820CG0050) or (UNPIN1207CG0010) or (UNPIN0409CG0130) or (UNPIN0037CG0320) or (UNPIN0992CG0020).
- (S)-3-hydroxybutanoyl-CoA + NAD+ <-> acetoacetyl-CoA + NADH + H+ in the cytosol. (S)-3-Hydroxybutanoyl-CoA:NAD+ oxidoreductase, encoded by (UNPIN0185CG0050) or (UNPIN0820CG0050) or (UNPIN0834CG0100) or (UNPIN0085CG0110) or (UNPIN1040CG0070) or (UNPIN1017CG0050) or (UNPIN0185CG0060) or (UNPIN0571CG0010) or (UNPIN0571CG0010 and UNPIN0031CG0080) or (UNPIN3152CG0010 and UNPIN0050CG0210 and UNPIN2581CG0020) or (UNPIN0409CG0130) or (UNPIN0037CG0320).
- (R)-methylmalonyl-CoA <-> succinyl-CoA in the cytosol. (R)-2-Methyl-3-oxopropanoyl-CoA CoA-carbonylmutase, encoded by (UNPIN0008CG0530 and UNPIN0008CG0540) or (UNPIN0008CG0540) or (UNPIN0008CG0530).
- ATP + propanoyl-CoA + hydrogencarbonate <-> H+ + (S)-methylmalonyl-CoA + phosphate + ADP in the cytosol. Propanoyl-CoA:carbon-dioxide ligase (ADP-forming), encoded by (UNPIN0129CG0260) or (UNPIN0050CG0490) or (UNPIN2678CG0030 and UNPIN0050CG0490) or (UNPIN0204CG0130) or (UNPIN0035CG0180).
- hydrogencarbonate + H+ <-> CO2 + H2O in the cytosol. Carbonic acid hydro-lyase, encoded by (UNPIN1012CG0050 and UNPIN0165CG0140) or (UNPIN0068CG0350) or (UNPIN0268CG0050) or (UNPIN2149CG0020 and UNPIN3289CG0020) or (UNPIN0068CG0350 and UNPIN0268CG0050) or (UNPIN1121CG0030 and UNPIN0165CG0120 and UNPIN0165CG0140 and UNPIN0920CG0050 and UNPIN0541CG0100 and UNPIN1012CG0050 and UNPIN1012CG0030 and UNPIN0541CG0070 and UNPIN0541CG0080 and UNPIN0165CG0090 and UNPIN0165CG0100 and UNPIN0165CG0110 and UNPIN1012CG0010 and UNPIN1012CG0040 and UNPIN0165CG0040 and UNPIN3715CG0010) or (UNPIN0165CG0140) or (UNPIN0165CG0110 and UNPIN3715CG0010) or (UNPIN0165CG0040) or (UNPIN0165CG0090) or (UNPIN0165CG0100) or (UNPIN0920CG0050 and UNPIN1121CG0030) or (UNPIN0020CG0130) or (UNPIN0165CG0120 and UNPIN1012CG0010) or (UNPIN0165CG0120 and UNPIN0165CG0140 and UNPIN1012CG0050 and UNPIN1012CG0030 and UNPIN0165CG0090 and UNPIN0165CG0100 and UNPIN1012CG0010 and UNPIN1012CG0040) or (UNPIN0067CG0190) or (UNPIN1121CG0030 and UNPIN0165CG0120 and UNPIN0165CG0140 and UNPIN0541CG0100 and UNPIN0920CG0050 and UNPIN0541CG0070 and UNPIN1012CG0050 and UNPIN1012CG0030 and UNPIN0541CG0080 and UNPIN0165CG0090 and UNPIN0165CG0100 and UNPIN1012CG0010 and UNPIN1012CG0040 and UNPIN0165CG0040) or (UNPIN0165CG0120 and UNPIN1012CG0030 and UNPIN0165CG0090 and UNPIN0165CG0100 and UNPIN1012CG0010 and UNPIN1012CG0040) or (UNPIN3287CG0010) or (UNPIN2168CG0020).
- hydrogencarbonate + a [biotin carboxyl-carrier-protein dimer]-N6-biotinyl-L-lysine + ATP -> phosphate + a [carboxyl-carrier protein dimer]-N6-carboxybiotinyl-L-lysine + ADP + H+ in the cytosol. biotin carboxylase, encoded by (UNPIN0189CG0040) or (UNPIN0013CG0580) or (UNPIN0182CG0050) or (UNPIN0856CG0040) or (UNPIN0119CG0020) or (UNPIN2843CG0010) or (UNPIN2103CG0030) or (UNPIN0189CG0040 and UNPIN2843CG0010) or (UNPIN0050CG0490) or (UNPIN1428CG0020) or (UNPIN0119CG0010 and UNPIN0189CG0040 and UNPIN2843CG0010) or (UNPIN0003CG0160) or (UNPIN0119CG0010 and UNPIN0189CG0040 and UNPIN2103CG0030 and UNPIN2843CG0010 and UNPIN0119CG0020).
- acetyl-CoA + a [carboxyl-carrier protein dimer]-N6-carboxybiotinyl-L-lysine -> malonyl-CoA + a [biotin carboxyl-carrier-protein dimer]-N6-biotinyl-L-lysine in the cytosol. RXN0-5055, encoded by (UNPIN0129CG0260) or (UNPIN0856CG0040) or (UNPIN0182CG0050) or (UNPIN0119CG0020) or (UNPIN0035CG0180) or (UNPIN0189CG0040) or (UNPIN2843CG0010) or (UNPIN2103CG0030) or (UNPIN0189CG0040 and UNPIN2843CG0010) or (UNPIN0119CG0010 and UNPIN0189CG0040 and UNPIN2843CG0010) or (UNPIN0003CG0160) or (UNPIN0204CG0130) or (UNPIN0119CG0010 and UNPIN0189CG0040 and UNPIN2103CG0030 and UNPIN2843CG0010 and UNPIN0119CG0020).

Subsystem: 3-hydroxypropanoate/4-hydroxybutanate cycle